A KEGG organism pathway
Organism: Flavobacterium covae (Prokaryotes > Bacteria > Bacteroidota > Flavobacterium)
The steps and any description are KEGG's general ones. This genome's genes are matched to them by orthology.

Reactions
  beta-Alanine => Pantothenate. ATP + (R)-Pantoate + beta-Alanine <=> AMP + Diphosphate + Pantothenate (R02473, EC 6.3.2.1). Catalysed by pantoate--beta-alanine ligase: AWN65_01315.
  L-Aspartate => beta-Alanine. L-Aspartate <=> beta-Alanine + CO2 (R00489, EC 4.1.1.11). Catalysed by aspartate 1-decarboxylase: AWN65_01310.
  3-Aminopropanal => beta-Alanine. 3-Aminopropanal + NAD+ + H2O <=> beta-Alanine + NADH + H+ (R00904, EC 1.2.1.3). Catalysed by aldehyde dehydrogenase (NAD+): AWN65_06195.
  4-Aminobutyraldehyde => 4-Aminobutanoate. 4-Aminobutyraldehyde + NAD+ + H2O <=> 4-Aminobutanoate + NADH + H+ (R02549, EC 1.2.1.3). Catalysed by aldehyde dehydrogenase (NAD+): AWN65_06195.

This pathway is beta-Alanine metabolism - Flavobacterium covae.
KEGG pathway fcv00410
Class: Metabolism > Metabolism of other amino acids
